Pantothenate/CoA biosynthesis in Globicatella sanguinis UMB0514

Genome GCF_002847845.2 (Bacilli); 4 of 13 orthologous groups present.

- CoaA, Pantothenate kinase (COG1072; EC 2.7.1.33): CYJ72_RS03600 (WP_284630510.1, 310 aa)
- CoaBC, Phosphopantothenoylcysteine synthetase (COG0452; EC 4.1.1.36;EC 6.3.2.5): CYJ72_RS04505 (WP_284630727.1, 400 aa)
- CoaD, Phosphopantetheine adenylyltransferase (COG0669; EC 2.7.7.3): CYJ72_RS02020 (WP_066126503.1, 165 aa)
- CoaE, Dephospho-CoA kinase (COG0237; EC 2.7.1.24): CYJ72_RS09240 (WP_101813564.1, 192 aa)
Not found in this genome: PanB (COG0413), PanE (COG1893), PanD (COG0853), GadA (COG0076), PanC (COG0414), aPPS (COG1701), PanK (COG5146), PoK (COG1829), CAB4 (COG1019)
